Phospholipid metabolism in Vanessa tameamea

Class: Lipid metabolism. Proteins placed by automatic annotation (unreviewed entries).

Other members. Genes: LOC113394266 (A0A8B8HR19), LOC113399269 (A0A8B8ID03)
